L-serine biosynthesis in Brevundimonas subvibrioides ATCC 15264

Class: Amino-acid biosynthesis. Proteins placed by automatic annotation (unreviewed entries).

Sub-pathway: L-serine from 3-phospho-D-glycerate
Step 1 of 3: phosphoglycerate dehydrogenase (EC 1.1.1.95); 2-oxoglutarate reductase (EC 1.1.1.399). Genes: Bresu_1707 (D9QH52)
  (2R)-3-phosphoglycerate + NAD(+) = 3-phosphooxypyruvate + NADH + H(+) [RHEA:12641]
  (R)-2-hydroxyglutarate + NAD(+) = 2-oxoglutarate + NADH + H(+) [RHEA:49612]
Step 2 of 3: phosphoserine transaminase (EC 2.6.1.52). Genes: Bresu_1274 (D9QFA1)
  O-phospho-L-serine + 2-oxoglutarate = 3-phosphooxypyruvate + L-glutamate [RHEA:14329]
  4-(phosphooxy)-L-threonine + 2-oxoglutarate = (R)-3-hydroxy-2-oxo-4-phosphooxybutanoate + L-glutamate [RHEA:16573]
